Organism: Homo sapiens
Modification: phosphorylation
Evidence: text mining, prediction, high-throughput screens or automatic expansion of pathway diagrams; not curated as such by hand; the effect may be indirect

Proteins and sites reported downstream:
1. TEK: Tyr1102 [Sparser; PMID 23036162]

Upstream protein: MAT1A
Protein name: S-adenosylmethionine synthase isoform type-1